UMP biosynthesis via salvage pathway in Amycolatopsis umgeniensis

Class: Pyrimidine metabolism. Proteins placed by automatic annotation (unreviewed entries).

Sub-pathway: UMP from uracil
Step 1 of 1: uracil phosphoribosyltransferase (EC 2.4.2.9). Genes: upp (HDA45_005104, A0A841B6T9)
  UMP + diphosphate = 5-phospho-alpha-D-ribose 1-diphosphate + uracil [RHEA:13017]
